A KEGG organism pathway
Organism: Empedobacter falsenii (Prokaryotes > Bacteria > Bacteroidota > Empedobacter)
Derived from the reference map by orthology, which does not show that the pathway is active here.
Only part of this genome's gene assignments is listed here.

Reactions:
- Taurine => 5-L-Glutamyl-taurine. (5-L-Glutamyl)-peptide + Taurine <=> Peptide + 5-L-Glutamyl-taurine (R01687, EC 2.3.2.2). Catalysed by gamma-glutamyltranspeptidase / glutathione hydrolase: ggt (FH779_15105).
- L-Alanine <=> Pyruvate. L-Alanine + NAD+ + H2O <=> Pyruvate + Ammonia + NADH + H+ (R00396, EC 1.4.1.1). Catalysed by alanine dehydrogenase: FH779_10725.

This pathway is Taurine and hypotaurine metabolism - Empedobacter falsenii.
KEGG pathway efal00430
Class: Metabolism > Metabolism of other amino acids
